Hydrogen sulfide biosynthesis in Deinococcus puniceus

Class: Sulfur metabolism. Proteins placed by automatic annotation (unreviewed entries).

Sub-pathway: sulfite from sulfate
Step 1 of 3: sulfate adenylyltransferase (EC 2.7.7.4). Genes: sat (SU48_09350, A0A172TAJ6)
  sulfate + ATP + H(+) = adenosine 5'-phosphosulfate + diphosphate [RHEA:18133]
Step 2 of 3: adenylyl-sulfate kinase (EC 2.7.1.25). Genes: cysC (SU48_09340, A0A172TA90)
  adenosine 5'-phosphosulfate + ATP = 3'-phosphoadenylyl sulfate + ADP + H(+) [RHEA:24152]
